Pathway: Methane metabolism - Ignisphaera aggregans
KEGG pathway iag00680
Organism: Ignisphaera aggregans (Prokaryotes > Archaea > Thermoproteota > Ignisphaera)
The steps and any description are KEGG's general ones. This genome's genes are matched to them by orthology.
Class: Metabolism > Energy metabolism

Methane is metabolized principally by methanotrophs and methanogens in the global carbon cycle. Methanotrophs consume methane as the only source of carbon, while methanogens produce methane as a metabolic byproduct. Methylotrophs, which are microorganisms that can obtain energy for growth by oxidizing one-carbon compounds, such as methanol and methane, are situated between methanotrophs and methanogens. Methanogens can obtain energy for growth by converting a limited number of substrates to methane under anaerobic conditions. Three types of methanogenic pathways are known: CO2 to methane, methanol to methane, and acetate to methane. Methanogens use 2-mercaptoethanesulfonate (CoM; coenzyme M) as the terminal methyl carrier in methanogenesis and have four enzymes for CoM biosynthesis. Coenzyme B-Coenzyme M heterodisulfide reductase (Hdr), requiring for the final reaction steps of methanogenic pathway, is divided into two types: cytoplasmic HdrABC in most methanogens and membrane-bound HdrED in Methanosarcina species. In methanotrophs and methyltrophs methane is oxidized to form formaldehyde, which is at the diverging point for further oxidation to CO2 for energy source and assimilation for biosynthesis. There are three pathways that convert formaldehyde to C2 or C3 compounds: serine pathway, ribulose monophosphate pathway, and xylulose monophosphate pathway. The first two pathways are found in prokaryotes and the third is found in yeast. As a special case of methylotrophs, various amines can be used as carbon sources in trimethylamine metabolism.

Serine biosynthesis, glycerate-3P => serine (module M00020, partly present)
Step 1: 3-Phospho-D-glycerate => 3-Phosphonooxypyruvate. 3-Phospho-D-glycerate + NAD+ <=> 3-Phosphonooxypyruvate + NADH + H+ (R01513, EC 1.1.1.95). Catalysed by D-3-phosphoglycerate dehydrogenase / 2-oxoglutarate reductase: Igag_0374, Igag_1777.
Step 2: 3-Phosphonooxypyruvate => O-Phospho-L-serine. Reaction R04173. No gene is listed for this step.
Step 3: O-Phospho-L-serine => L-Serine. O-Phospho-L-serine + H2O <=> L-Serine + Orthophosphate (R00582, EC 3.1.3.3). Catalysed by phosphoserine phosphatase: Igag_1394.

Further reactions
  Glycine => L-Serine. 5,10-Methylenetetrahydrofolate + Glycine + H2O <=> Tetrahydrofolate + L-Serine (R00945, EC 2.1.2.1). Catalysed by glycine hydroxymethyltransferase: Igag_1301.
  D-Glycerate => 2-Phospho-D-glycerate. D-Glycerate + ATP <=> 2-Phospho-D-glycerate + ADP (R08572, EC 2.7.1.165). Catalysed by glycerate 2-kinase: Igag_0369.
  2-Phospho-D-glycerate <=> Phosphoenolpyruvate. 2-Phospho-D-glycerate <=> Phosphoenolpyruvate + H2O (R00658, EC 4.2.1.11). Catalysed by enolase 1/2/3: Igag_1181.
  Phosphoenolpyruvate => Oxaloacetate. Orthophosphate + Oxaloacetate <=> H2O + Phosphoenolpyruvate + CO2 (R00345, EC 4.1.1.31). Catalysed by phosphoenolpyruvate carboxylase: Igag_1771.
  CO2 => Formylmethanofuran. Formylmethanofuran + 2 Oxidized ferredoxin + H2O <=> Methanofuran + 2 Reduced ferredoxin + CO2 + 2 H+ (R03015, EC 1.2.7.12). Catalysed by formylmethanofuran dehydrogenase subunit B: Igag_0382; formylmethanofuran dehydrogenase subunit C: Igag_0381.
  5-Methyl-5,6,7,8-tetrahydromethanopterin + Coenzyme M <=> 2-(Methylthio)ethanesulfonate. 5-Methyl-5,6,7,8-tetrahydromethanopterin + Coenzyme M + 2 Sodium cation(side 1) <=> 5,6,7,8-Tetrahydromethanopterin + 2-(Methylthio)ethanesulfonate + 2 Sodium cation(side 2) (R04347, EC 7.2.1.4). Catalysed by tetrahydromethanopterin S-methyltransferase subunit H: Igag_0398.
  Glycerone phosphate <=> D-Fructose 1,6-bisphosphate. D-Fructose 1,6-bisphosphate <=> Glycerone phosphate + D-Glyceraldehyde 3-phosphate (R01068, EC 4.1.2.13). Catalysed by fructose 1,6-bisphosphate aldolase/phosphatase: fructose-bisphosphate aldolase (Igag_0116); fructose-bisphosphate aldolase, class I: Igag_0411.
  D-Fructose 1,6-bisphosphate => D-Fructose 6-phosphate. D-Fructose 1,6-bisphosphate + H2O <=> D-Fructose 6-phosphate + Orthophosphate (R00762, EC 3.1.3.11). Catalysed by fructose 1,6-bisphosphate aldolase/phosphatase: fructose-bisphosphate aldolase.
  D-Ribulose 5-phosphate + Formaldehyde <=> D-arabino-Hex-3-ulose 6-phosphate (R05338, EC 4.1.2.43). Catalysed by 3-hexulose-6-phosphate synthase: Igag_1921.
  D-arabino-Hex-3-ulose 6-phosphate <=> D-Fructose 6-phosphate (R05339, EC 5.3.1.27). Catalysed by 6-phospho-3-hexuloisomerase: Igag_1421.
  L-Serine => 5,10-Methylenetetrahydromethanopterin. L-Serine + 5,6,7,8-Tetrahydromethanopterin <=> 5,10-Methylenetetrahydromethanopterin + Glycine + H2O (R09099, EC 2.1.2.1). Catalysed by glycine hydroxymethyltransferase: Igag_1301.
  2-Phospho-D-glycerate <=> 3-Phospho-D-glycerate (R01518, EC 5.4.2.12). Catalysed by 2,3-bisphosphoglycerate-independent phosphoglycerate mutase: Igag_0471.
  Formylmethanofuran => Formate. Formylmethanofuran + H2O <=> Formate + Methanofuran (R08060, EC 1.2.7.12). Catalysed by formylmethanofuran dehydrogenase subunit B: Igag_0382; formylmethanofuran dehydrogenase subunit C: Igag_0381.
  Links Coenzyme M + 5-Methyl-H4SPT and 2-(Methylthio)ethanesulfonate + Tetrahydrosarcinapterin. 5-Methyl-H4SPT + Coenzyme M + 2 Sodium cation(side 1) <=> Tetrahydrosarcinapterin + 2-(Methylthio)ethanesulfonate + 2 Sodium cation(side 2) (R12291, EC 7.2.1.4). Catalysed by tetrahydromethanopterin S-methyltransferase subunit H: Igag_0398.
  Acetyl-CoA => Pyruvate. 2 Reduced ferredoxin + Acetyl-CoA + CO2 + 2 H+ <=> 2 Oxidized ferredoxin + Pyruvate + CoA (R01196, EC 1.2.7.1). Catalysed by pyruvate ferredoxin oxidoreductase beta subunit: Igag_1137; pyruvate ferredoxin oxidoreductase delta subunit: Igag_1135; pyruvate ferredoxin oxidoreductase gamma subunit: Igag_1134.
  5,6,7,8-Tetrahydromethanopterin + Formaldehyde => 5,10-Methylenetetrahydromethanopterin. 5,6,7,8-Tetrahydromethanopterin + Formaldehyde <=> 5,10-Methylenetetrahydromethanopterin + H2O (R08058, EC 4.2.1.147). Catalysed by 5,6,7,8-tetrahydromethanopterin hydro-lyase: Igag_0274.

Compounds on the reference map, across all species
CO2; Pyruvate; Acetyl-CoA; Acetate; Oxaloacetate; Glycine; Glyoxylate; Formate; L-Serine; Formaldehyde; Phosphoenolpyruvate; L-Tyrosine; D-Fructose 6-phosphate; Tetrahydrofolate; Glycerone phosphate; D-Glyceraldehyde 3-phosphate; Methanol; 5,10-Methylenetetrahydrofolate; (S)-Malate; Hydroxypyruvate; Glycerone; 3-Phospho-D-glycerate; D-Ribulose 5-phosphate; Methylamine; Acetyl phosphate; D-Xylulose 5-phosphate; CO; D-Glycerate; 2-Oxoadipate; D-Fructose 1,6-bisphosphate; Tyramine; Dimethylamine; Trimethylamine; Sulfoacetaldehyde; 2-Phospho-D-glycerate; Methanofuran; Coenzyme F420; Formylmethanofuran; O-Phospho-L-serine; S-Formylglutathione; N-Methyl-L-glutamate; Reduced coenzyme F420; Trimethylamine N-oxide; 5,6,7,8-Tetrahydromethanopterin; 5-Formyl-5,6,7,8-tetrahydromethanopterin; Methane; 3-Phosphonooxypyruvate; Coenzyme M; 2-(Methylthio)ethanesulfonate; 5,10-Methenyltetrahydromethanopterin; L-Malyl-CoA; 5,10-Methylenetetrahydromethanopterin; 5-Methyl-5,6,7,8-tetrahydromethanopterin; Coenzyme B; 5-Amino-6-(1-D-ribitylamino)uracil; Coenzyme M 7-mercaptoheptanoylthreonine-phosphate heterodisulfide; 3-Sulfopyruvate; D-arabino-Hex-3-ulose 6-phosphate; (2R)-O-Phospho-3-sulfolactate; (2R)-3-Sulfolactate; S-(Hydroxymethyl)glutathione; (R)-(Homo)2-citrate; 2-Oxopimelate; 2-Oxosuberate; 7-Oxoheptanoic acid; 7-Mercaptoheptanoic acid; 7-Mercaptoheptanoylthreonine; (-)-threo-Iso(homo)2-citrate; (R)-(Homo)3-citrate; (-)-threo-Iso(homo)3-citrate; 5-Methyl-H4SPT; Tetrahydrosarcinapterin; Coenzyme F420-3; Coenzyme F420-1; Coenzyme F420-0; 7,8-Didemethyl-8-hydroxy-5-deazariboflavin; (2S)-Lactyl-2-diphospho-5'-guanosine; (2S)-2-Phospholactate; cis-(Homo)2-aconitate; cis-(Homo)3-aconitate; gamma-Glutamyltyramine; (5-Formylfuran-3-yl)methyl phosphate; [5-(Aminomethyl)furan-3-yl]methyl phosphate; [5-(Aminomethyl)furan-3-yl]methyl diphosphate; (4-{4-[2-(gamma-L-Glutamylamino)ethyl]phenoxymethyl}furan-2-yl)methanamine; 5-Amino-5-(4-hydroxybenzyl)-6-(D-ribitylimino)-5,6-dihydrouracil; Dehydro coenzyme F420-0; Enolpyruvoyl-2-diphospho-5'-guanosine

Related pathways
  Glycolysis / Gluconeogenesis; Pentose phosphate pathway; Glycine, serine and threonine metabolism; Lysine biosynthesis; Glyoxylate and dicarboxylate metabolism; Other carbon fixation pathways; Riboflavin metabolism; Folate biosynthesis; Sulfur metabolism
